A KEGG organism pathway
Organism: Limnohabitans sp. 63ED37-2 (Prokaryotes > Bacteria > Betaproteobacteria > Limnohabitans)
Derived from the reference map by orthology, which does not show that the pathway is active here.

Interactions and regulation (reference wiring, genes placed by orthology):
- Orthophosphate is linked to phoR (relation type not given).
- phoR activates phoB by phosphorylation.
- Potassium cation is linked to envZ (relation type not given).
- envZ activates ompR_1 by phosphorylation.
- mprA_1 induces expression of mucD.
- Potassium cation activates kdpD.
- kdpD activates kdpE by phosphorylation.
- tctD_2 induces expression of L63ED372_00283 [tctA]/L63ED372_00459 [tctA]/L63ED372_02402 [tctA], L63ED372_00284 [tctB]/L63ED372_00458 [tctB]/L63ED372_02403 [tctB] and L63ED372_00285 [tctC]/L63ED372_00457 [tctC]/L63ED372_03073 [tctC].
- glnD activates glnB_1.
- glnB_1 activates glnL_1.
- glnL_1 activates glnG by phosphorylation.
- glnG induces expression of glnA_1/glnA_2/L63ED372_01843 [glnA].
- Nitrogen is linked to glnL_1 and glnL_2 (relation type not given).
- glnL_2 activates yycF by phosphorylation.
- rpoN induces expression of pilE1.
- The complex of cheA + trg_1/tap/pctC + L63ED372_01764 [cheW] activates cheB_1/cheB_2 by phosphorylation.
- cheB_1/cheB_2 inhibits trg_1/tap/pctC by demethylation.
- cheR2 activates trg_1/tap/pctC by methylation.
- Succinate/Fumarate is linked to fixL_3 (relation type not given).
- fixL_3 activates fixJ by phosphorylation.
- fixJ induces expression of takP group (takP, dctP, yiaO_1, yiaO_2, yiaO_3, yiaO_4, yiaO_5, siaP_1, siaP_2, L63ED372_00963 [dctP], L63ED372_02237 [dctP]), yiaM_1 group (yiaM_1, yiaM_2, yiaM_3, yiaM_4, L63ED372_00724 [dctQ], L63ED372_00743 [dctQ], L63ED372_00962 [dctQ], L63ED372_01302 [dctQ], L63ED372_02139 [dctQ], L63ED372_02236 [dctQ], L63ED372_02622 [dctQ]) and siaT_1 group (siaT_1, siaT_2, siaT_3, siaT_4, siaT_5, siaT_6, siaT_7, siaT_8, siaT_9, siaT_10, siaT_11).
- L63ED372_01738 [flgM] inhibits fliA.

Genes:
- phoR (L63ED372_02098): Phosphate regulon sensor protein PhoR [K07636; EC 2.7.13.3]
- phoB (L63ED372_02099): Phosphate regulon transcriptional regulatory protein PhoB [K07657]
- pld (L63ED372_02106): Phospholipase D precursor [K01113; EC 3.1.3.1]
- phoD (L63ED372_02952): Alkaline phosphatase D precursor [K01113; EC 3.1.3.1]
- pstS (L63ED372_02104): Phosphate-binding protein PstS precursor [K02040]
- phoC (L63ED372_02408): Major phosphate-irrepressible acid phosphatase precursor [K09474; EC 3.1.3.2]
- envZ (L63ED372_01183): Osmolarity sensor protein EnvZ [K07638; EC 2.7.13.3]
- ompR_1 (L63ED372_01184): Transcriptional regulatory protein OmpR [K07659]
- mprA_1 (L63ED372_01758): Response regulator MprA [K07662]
- mucD (L63ED372_00821): putative periplasmic serine endoprotease DegP-like precursor [K04771; EC 3.4.21.107]
- hag_1 (L63ED372_01772): Flagellin [K02406]
- hag_2 (L63ED372_01773): Flagellin [K02406]
- hag_3 (L63ED372_01780): Flagellin [K02406]
- fliA (L63ED372_01017): RNA polymerase sigma factor FliA [K02405]
- motA (L63ED372_00998): Motility protein A [K02556]
- kdpD (L63ED372_00739): Sensor protein KdpD [K07646; EC 2.7.13.3]
- kdpE (L63ED372_00738): KDP operon transcriptional regulatory protein KdpE [K07667]
- tctD_2 (L63ED372_00286): Transcriptional regulatory protein tctD [K07774]
- L63ED372_00283: Tripartite tricarboxylate transporter TctA family protein [K07793]
- L63ED372_00459: Tripartite tricarboxylate transporter TctA family protein [K07793]
- L63ED372_02402: Tripartite tricarboxylate transporter TctA family protein [K07793]
- L63ED372_00284: Tripartite tricarboxylate transporter TctB family protein [K07794]
- L63ED372_00458: Tripartite tricarboxylate transporter TctB family protein [K07794]
- L63ED372_02403: Tripartite tricarboxylate transporter TctB family protein [K07794]
- L63ED372_00285: Tripartite tricarboxylate transporter family receptor [K07795]
- L63ED372_00457: Tripartite tricarboxylate transporter family receptor [K07795]
- L63ED372_03073: Tripartite tricarboxylate transporter family receptor [K07795]
- ctaA (L63ED372_02422): Heme A synthase [K02259; EC 1.17.99.9]
- mprA_2 (L63ED372_01760): Response regulator MprA [K07669]
- dnaA (L63ED372_02709): Chromosomal replication initiator protein DnaA [K02313]
- mcl1 (L63ED372_01914): Malyl-CoA lyase [K01644; EC 4.1.3.34]
- L63ED372_02957: Citrate lyase subunit beta-like protein [K01644; EC 4.1.3.34]
- desA (L63ED372_00157): Delta(12)-fatty-acid desaturase [K10255; EC 1.14.19.23, 1.14.19.45]
- glnD (L63ED372_01410): Bifunctional uridylyltransferase/uridylyl-removing enzyme [K00990; EC 2.7.7.59]
- glnB_1 (L63ED372_02011): Nitrogen regulatory protein P-II 1 [K04751]
- glnL_1 (L63ED372_01841): Nitrogen regulation protein NR(II) [K07708; EC 2.7.13.3]
- glnG (L63ED372_01840): Nitrogen regulation protein NR(I) [K07712]
- glnA_1 (L63ED372_01616): Glutamine synthetase [K01915; EC 6.3.1.2]
- L63ED372_01843: 3-hydroxylaminophenol mutase [K01915; EC 6.3.1.2]
- glnA_2 (L63ED372_02474): Glutamine synthetase [K01915; EC 6.3.1.2]
- glnL_2 (L63ED372_03125): Nitrogen regulation protein NR(II) [K13598; EC 2.7.13.3]
- yycF (L63ED372_03126): Transcriptional regulatory protein YycF [K13599]
- fadA_1 (L63ED372_00604): Putative acyltransferase [K00626; EC 2.3.1.9]
- bktB_1 (L63ED372_00987): Beta-ketothiolase BktB [K00626; EC 2.3.1.9]
- bktB_2 (L63ED372_01857): Beta-ketothiolase BktB [K00626; EC 2.3.1.9]
- phbA (L63ED372_01993): Acetyl-CoA acetyltransferase [K00626; EC 2.3.1.9]
- thlA (L63ED372_03170): Acetyl-CoA acetyltransferase [K00626; EC 2.3.1.9]
- rpoN (L63ED372_00069): RNA polymerase sigma-54 factor [K03092]
- pilE1 (L63ED372_03047): Fimbrial protein precursor [K02650]
- cheR2 (L63ED372_01765): Chemotaxis protein methyltransferase Cher2 [K00575; EC 2.1.1.80]
- trg_1 (L63ED372_01756): Methyl-accepting chemotaxis protein III [K03406]
- tap (L63ED372_01757): Methyl-accepting chemotaxis protein IV [K03406]
- pctC (L63ED372_01789): Methyl-accepting chemotaxis protein PctC [K03406]
- L63ED372_01764: purine-binding chemotaxis protein [K03408]
- cheA (L63ED372_01768): Chemotaxis protein CheA [K03407; EC 2.7.13.3]
- cheB_1 (L63ED372_01766): Chemotaxis response regulator protein-glutamate methylesterase [K03412; EC 3.1.1.61, 3.5.1.44]
- cheB_2 (L63ED372_01767): Chemotaxis response regulator protein-glutamate methylesterase [K03412; EC 3.1.1.61, 3.5.1.44]
- fixL_3 (L63ED372_03017): Sensor protein FixL [K11711; EC 2.7.13.3]
- fixJ (L63ED372_03016): Transcriptional regulatory protein FixJ [K11712]
- takP (L63ED372_00723): Alpha-keto acid-binding periplasmic protein TakP precursor [K11688]
- dctP (L63ED372_00744): C4-dicarboxylate-binding periplasmic protein precursor [K11688]
- yiaO_1 (L63ED372_00931): 2,3-diketo-L-gulonate-binding periplasmic protein YiaO precursor [K11688]
- yiaO_2 (L63ED372_00938): 2,3-diketo-L-gulonate-binding periplasmic protein YiaO precursor [K11688]
- L63ED372_00963: Lactate-binding periplasmic protein precursor [K11688]
- yiaO_3 (L63ED372_01154): 2,3-diketo-L-gulonate-binding periplasmic protein YiaO precursor [K11688]
- yiaO_4 (L63ED372_01303): 2,3-diketo-L-gulonate-binding periplasmic protein YiaO precursor [K11688]
- yiaO_5 (L63ED372_02038): 2,3-diketo-L-gulonate-binding periplasmic protein YiaO precursor [K11688]
- siaP_1 (L63ED372_02138): Sialic acid-binding periplasmic protein SiaP precursor [K11688]
- L63ED372_02237: Monocarboxylate 2-oxoacid-binding periplasmic protein precursor [K11688]
- siaP_2 (L63ED372_02621): Sialic acid-binding periplasmic protein SiaP precursor [K11688]
- L63ED372_00724: Tripartite ATP-independent periplasmic transporters, DctQ component [K11689]
- L63ED372_00743: Tripartite ATP-independent periplasmic transporters, DctQ component [K11689]
- yiaM_1 (L63ED372_00929): 2,3-diketo-L-gulonate TRAP transporter small permease protein YiaM [K11689]
- yiaM_2 (L63ED372_00937): 2,3-diketo-L-gulonate TRAP transporter small permease protein YiaM [K11689]
- L63ED372_00962: Tripartite ATP-independent periplasmic transporters, DctQ component [K11689]
- yiaM_3 (L63ED372_01152): 2,3-diketo-L-gulonate TRAP transporter small permease protein YiaM [K11689]
- L63ED372_01302: Tripartite ATP-independent periplasmic transporters, DctQ component [K11689]
- yiaM_4 (L63ED372_02037): 2,3-diketo-L-gulonate TRAP transporter small permease protein YiaM [K11689]
- L63ED372_02139: Tripartite ATP-independent periplasmic transporters, DctQ component [K11689]
- L63ED372_02236: Tripartite ATP-independent periplasmic transporters, DctQ component [K11689]
- L63ED372_02622: 2,3-diketo-L-gulonate TRAP transporter small permease protein YiaM [K11689]
- siaT_1 (L63ED372_00725): Sialic acid TRAP transporter permease protein SiaT [K11690]
- siaT_2 (L63ED372_00742): Sialic acid TRAP transporter permease protein SiaT [K11690]
- siaT_3 (L63ED372_00930): Sialic acid TRAP transporter permease protein SiaT [K11690]
- siaT_4 (L63ED372_00936): Sialic acid TRAP transporter permease protein SiaT [K11690]
- siaT_5 (L63ED372_00961): Sialic acid TRAP transporter permease protein SiaT [K11690]
- siaT_6 (L63ED372_01153): Sialic acid TRAP transporter permease protein SiaT [K11690]
- siaT_7 (L63ED372_01301): Sialic acid TRAP transporter permease protein SiaT [K11690]
- siaT_8 (L63ED372_02036): Sialic acid TRAP transporter permease protein SiaT [K11690]
- siaT_9 (L63ED372_02140): Sialic acid TRAP transporter permease protein SiaT [K11690]
- siaT_10 (L63ED372_02235): Sialic acid TRAP transporter permease protein SiaT [K11690]
- siaT_11 (L63ED372_02623): Sialic acid TRAP transporter permease protein SiaT [K11690]
- ntrC_1 (L63ED372_00995): Nitrogen assimilation regulatory protein [K10941]
- ntrC_3 (L63ED372_01783): Nitrogen assimilation regulatory protein [K10943]
- barA (L63ED372_02762): Signal transduction histidine-protein kinase BarA [K19691; EC 2.7.13.3]
- ntcA (L63ED372_01670): Global nitrogen regulator [K10914]
- L63ED372_01754: Cyclic nucleotide-gated potassium channel [K10914]
- L63ED372_03235: DNA-binding transcriptional dual regulator Crp [K10914]
- pucAD (L63ED372_00641): Light-harvesting protein B-800-850 alpha chain D [K08930]
- pucBB (L63ED372_00640): Light-harvesting protein B-800-850 beta chain B [K08939]
- pufM (L63ED372_00635): Reaction center protein M chain [K08929]
- pufL (L63ED372_00634): Reaction center protein L chain [K08928]
- pufA (L63ED372_00633): Light-harvesting protein B-870 alpha chain [K08926]
- pufB (L63ED372_00631): Light-harvesting protein B-870 beta chain [K08927]
- puhA (L63ED372_00652): Reaction center protein H chain [K13991]
- petA (L63ED372_02571): Ubiquinol-cytochrome c reductase iron-sulfur subunit [K00411; EC 7.1.1.8]
- petB (L63ED372_02570): Cytochrome b [K00412]
- petC (L63ED372_02569): Cytochrome c1 precursor [K00413]
- L63ED372_00540: Cytochrome c-552 precursor [K08738]
- L63ED372_01791: Cache domain protein [K08738]
- L63ED372_01604: hypothetical protein [K00404; EC 7.1.1.9]
- L63ED372_01603: Cytochrome C oxidase, mono-heme subunit/FixO [K00405]
- L63ED372_01602: Cbb3-type cytochrome oxidase component FixQ [K00407]
- ccoP (L63ED372_01601): Cbb3-type cytochrome c oxidase subunit CcoP [K00406]
- tolC_1 (L63ED372_00538): Outer membrane protein TolC precursor [K12340]
- tolC_2 (L63ED372_00873): Outer membrane protein TolC precursor [K12340]
- yfkJ (L63ED372_02068): Low molecular weight protein-tyrosine-phosphatase YfkJ [K25307; EC 3.1.3.48]
- L63ED372_01738: Anti-sigma-28 factor, FlgM [K02398]
- fadA_2 (L63ED372_01389): 3-ketoacyl-CoA thiolase [K00626; EC 2.3.1.9]

The pathway described above: Two-component system - Limnohabitans sp. 63ED37-2
KEGG pathway lih02020
Class: Environmental Information Processing > Signal transduction
